MapMan bin: Photosynthesis > photophosphorylation > chlororespiration > NADH dehydrogenase-like (NDH) complex > assembly and maintenance > Cpn60 chaperonin heterodimer
Species: Helianthus annuus
Database: MapMan bin assignment (PLAZA 5.0)
Identifier: 1.1.8.1.6.2
Parent bin: Photosynthesis > photophosphorylation > chlororespiration > NADH dehydrogenase-like (NDH) complex > assembly and maintenance
Child terms with annotated genes: Photosynthesis > photophosphorylation > chlororespiration > NADH dehydrogenase-like (NDH) complex > assembly and maintenance > Cpn60 chaperonin heterodimer > subunit alpha (4); Photosynthesis > photophosphorylation > chlororespiration > NADH dehydrogenase-like (NDH) complex > assembly and maintenance > Cpn60 chaperonin heterodimer > subunit beta (4)

Photosynthesis > photophosphorylation > chlororespiration > NADH dehydrogenase-like (NDH) complex > assembly and maintenance > Cpn60 chaperonin heterodimer > subunit alpha (4):
HanXRQChr01g0019141 HanXRQChr09g0259321 HanXRQChr11g0346241 HanXRQChr15g0483731

Photosynthesis > photophosphorylation > chlororespiration > NADH dehydrogenase-like (NDH) complex > assembly and maintenance > Cpn60 chaperonin heterodimer > subunit beta (4):
- HanXRQChr03g0092611
- HanXRQChr10g0313581
- HanXRQChr12g0364551
- HanXRQChr14g0437191
